Organism: Xylella fastidiosa 9a5c. Proteins placed by automatic annotation (unreviewed entries).

Sub-pathway: CoA from (R)-pantothenate
Step 3 of 5: phosphopantothenoylcysteine decarboxylase (EC 4.1.1.36); phosphopantothenate--cysteine ligase (CTP) (EC 6.3.2.5). Genes: coaBC (XF_0149, Q9PGZ7)
  N-[(R)-4-phosphopantothenoyl]-L-cysteine + H(+) = (R)-4'-phosphopantetheine + CO2 [RHEA:16793]
  (R)-4'-phosphopantothenate + L-cysteine + CTP = N-[(R)-4-phosphopantothenoyl]-L-cysteine + CMP + diphosphate + H(+) [RHEA:19397]

Pathway: coenzyme A biosynthesis (cofactor biosynthesis) in Xylella fastidiosa 9a5c.
